Tricarboxylic acid cycle in Leptospira meyeri

Class: Carbohydrate metabolism. Proteins placed by automatic annotation (unreviewed entries).

Sub-pathway: (S)-malate from fumarate
Step 1 of 1: fumarate hydratase (EC 4.2.1.2). Genes: fumC (CLV96_2599, A0A4R8MVS8)
  (S)-malate = fumarate + H2O [RHEA:12460]

Sub-pathway: oxaloacetate from (S)-malate (quinone route)
Step 1 of 1: malate dehydrogenase (quinone) (EC 1.1.5.4). Genes: mqo (CLV96_1162, A0A4R8MYR2)
  (S)-malate + a quinone = a quinol + oxaloacetate [RHEA:46012]

Sub-pathway: isocitrate from oxaloacetate
Step 1 of 2: citrate synthase (unknown stereospecificity) (EC 2.3.3.16); citrate (Si)-synthase (EC 2.3.3.1). Genes: CLV96_3725 (A0A4R8MNZ0), CLV96_1195 (A0A4R8MWR2)
  oxaloacetate + acetyl-CoA + H2O = citrate + CoA + H(+) [RHEA:16845]
Step 2 of 2: aconitate hydratase (EC 4.2.1.3). Genes: CLV96_2974 (A0A4R8MT21)
  citrate = D-threo-isocitrate [RHEA:10336]

Sub-pathway: succinate from succinyl-CoA (ligase route)
Step 1 of 1: succinate--CoA ligase (ADP-forming) (EC 6.2.1.5); succinate--CoA ligase (GDP-forming) (EC 6.2.1.4). Genes: sucD (CLV96_0108, A0A4R8MPS2), sucC (CLV96_0109, A0A4R8MQ64)
  succinate + ATP + CoA = succinyl-CoA + ADP + phosphate [RHEA:17661]
  GTP + succinate + CoA = succinyl-CoA + GDP + phosphate [RHEA:22120]
